# Coenzyme metabolism > biotin biosynthesis > bifunctional diaminopelargonic acid (DAPA) aminotransferase and dethiobiotin synthetase

Organism: Davidia involucrata
Source: MapMan bin assignment (PLAZA 5.0)

Genes assigned to this bin (1):
- Dinv41268

Identifier: 7.6.2
Parent bin: Coenzyme metabolism > biotin biosynthesis
